# DNA replication - Ilumatobacter coccineus
KEGG pathway aym03030
Organism: Ilumatobacter coccineus (Prokaryotes > Bacteria > Actinomycetota > Ilumatobacter)
Derived from the reference map by orthology, which does not show that the pathway is active here.
Only part of this genome's gene assignments is listed here.
Class: Genetic Information Processing > Replication and repair

A complex network of interacting proteins and enzymes is required for DNA replication. Generally, DNA replication follows a multistep enzymatic pathway. At the DNA replication fork, a DNA helicase (DnaB or MCM complex) precedes the DNA synthetic machinery and unwinds the duplex parental DNA in cooperation with the SSB or RPA. On the leading strand, replication occurs continuously in a 5 to 3 direction, whereas on the lagging strand, DNA replication occurs discontinuously by synthesis and joining of short Okazaki fragments. In prokaryotes, the leading strand replication apparatus consists of a DNA polymerase (pol III core), a sliding clamp (beta), and a clamp loader (gamma delta complex). The DNA primase (DnaG) is needed to form RNA primers. Normally, during replication of the lagging-strand DNA template, an RNA primer is removed either by an RNase H or by the 5 to 3 exonuclease activity of DNA pol I, and the DNA ligase joins the Okazaki fragments. In eukaryotes, three DNA polymerases (alpha, delta, and epsilon) have been identified. DNA primase forms a permanent complex with DNA polymerase alpha. PCNA and RFC function as a clamp and a clamp loader. FEN 1 and RNase H1 remove the RNA from the Okazaki fragments and DNA ligase I joins the DNA.

## Genes
* ligA (YM304_12590): DNA ligase (NAD+) [K01972; EC 6.5.1.2]
* dnaB (YM304_42600): replicative DNA helicase [K02314; EC 5.6.2.3]
* dnaG (YM304_22780): DNA primase [K02316; EC 2.7.7.101]
* polA (YM304_21380): DNA polymerase I [K02335; EC 2.7.7.7]
* dnaE (YM304_19620): DNA polymerase III subunit alpha [K02337; EC 2.7.7.7]
* dnaN (YM304_00020): DNA polymerase III subunit beta [K02338; EC 2.7.7.7]
* holA (YM304_21030): DNA polymerase III subunit delta [K02340; EC 2.7.7.7]
* holB (YM304_03460): DNA polymerase III subunit delta' [K02341; EC 2.7.7.7]
* dnaX (YM304_37160): DNA polymerase III subunit gamma/tau [K02343; EC 2.7.7.7]
* rnhA (YM304_29770): ribonuclease HI [K03469; EC 3.1.26.4]
* rnhB (YM304_14970): ribonuclease HII [K03470; EC 3.1.26.4]
